Bradyrhizobium sp. B024
=======================

Carbohydrate-active enzymes of this genome, by CAZy family (locus or protein name [GenBank protein]).
Taxonomy ID: 3140247
Lineage: cellular organisms; Bacteria; Pseudomonadati; Pseudomonadota; Alphaproteobacteria; Hyphomicrobiales; Nitrobacteraceae; Bradyrhizobium; unclassified Bradyrhizobium
Glycoside Hydrolases (GH) in 49 proteins; GlycosylTransferases (GT) in 67 proteins; Carbohydrate Esterases (CE) in 9 proteins; Carbohydrate-Binding Modules (CBM) in 6 proteins

GH1 (3): AAFG22_18070 [XAH33642.1]; AAFG22_09720 [XAH32073.1]; AAFG22_35315 [XAH28642.1]
GH3 (2): AAFG22_17550 (NagZ) [XAH33546.1]; AAFG22_01720 [XAH30572.1]
GH5 (1): AAFG22_24960 [XAH26774.1]
GH10 (1): AAFG22_30780 [XAH27884.1]
GH12 (2): AAFG22_33790 [XAH28384.1]; AAFG22_32030 [XAH28100.1]
GH13 (6): AAFG22_01450 (fragment) [XAH30528.1]; AAFG22_06555 (TreS) [XAH31493.1]; AAFG22_39080 [XAH29354.1]; AAFG22_06560 [XAH31494.1]; AAFG22_39075 [XAH29353.1]; AAFG22_06535 (TreY) [XAH31489.1]
GH15 (1): AAFG22_06570 [XAH31496.1]
GH16 (1): AAFG22_35320 [XAH28643.1]
GH17 (1): AAFG22_18335 [XAH33688.1]
GH17+GT2 (1): AAFG22_18325 [XAH33686.1]
GH23 (7): AAFG22_17475 [XAH33531.1]; AAFG22_07135 [XAH31598.1]; AAFG22_15795 [XAH34635.1]; AAFG22_13630 [XAH32812.1]; AAFG22_43625 [XAH30209.1]; AAFG22_28290 [XAH27407.1]; AAFG22_15475 [XAH33161.1]
GH28 (1): AAFG22_31910 [XAH28082.1]
GH39 (1): AAFG22_30115 [XAH27756.1]
GH50 (1): AAFG22_18075 (fragment) [XAH33643.1]
GH77 (1): AAFG22_06565 (MalQ) [XAH31495.1]
GH79 (1): AAFG22_06365 [XAH31455.1]
GH88 (1): AAFG22_32790 [XAH28221.1]
GH102 (1): AAFG22_40435 [XAH29609.1]
GH103 (7): AAFG22_06985 [XAH31572.1]; AAFG22_29735 [XAH27683.1]; AAFG22_34590 [XAH28510.1]; AAFG22_19700 [XAH33940.1]; AAFG22_22530 [XAH34476.1]; AAFG22_17705 [XAH33573.1]; AAFG22_03135 [XAH30840.1]
GH130 (1): AAFG22_15455 [XAH33157.1]
GH176 (1): AAFG22_28030 [XAH27357.1]
GHnc (4): AAFG22_06080 [XAH31400.1]; AAFG22_01300 [XAH30503.1]; AAFG22_30140 [XAH27761.1]; AAFG22_10220 [XAH32167.1]
GT1 (1): AAFG22_28380 [XAH27422.1]
GT2 (11): AAFG22_10780 [XAH32269.1]; AAFG22_26255 [XAH27016.1]; AAFG22_19320 [XAH33868.1]; AAFG22_01940 [XAH30615.1]; AAFG22_29730 [XAH34744.1]; AAFG22_31790 (NodC) [XAH28060.1]; AAFG22_02180 [XAH30659.1]; AAFG22_13005 [XAH32695.1]; AAFG22_10865 [XAH32286.1]; AAFG22_06870 [XAH31551.1]; AAFG22_01935 [XAH30614.1]
GT4 (25): AAFG22_20050 [XAH34009.1]; AAFG22_07230 [XAH31616.1]; AAFG22_15450 [XAH33156.1]; AAFG22_20060 [XAH34011.1]; AAFG22_10835 [XAH32280.1]; AAFG22_01550 [XAH30543.1]; AAFG22_28040 [XAH27359.1]; AAFG22_10845 [XAH32282.1]; AAFG22_11290 [XAH32368.1]; AAFG22_23610 [XAH26517.1]; AAFG22_30095 [XAH27752.1]; AAFG22_24990 [XAH26779.1]; AAFG22_09045 [XAH31952.1]; AAFG22_30135 [XAH27760.1]; AAFG22_30125 [XAH27758.1]; AAFG22_09100 [XAH31961.1]; AAFG22_23605 [XAH26516.1]; AAFG22_00405 [XAH30337.1]; AAFG22_16380 [XAH33325.1]; AAFG22_11755 [XAH32458.1]; AAFG22_30100 [XAH27753.1]; AAFG22_30120 [XAH27757.1]; AAFG22_11150 [XAH32340.1]; AAFG22_09035 [XAH31950.1]; AAFG22_09010 [XAH31945.1]
GT5 (2): AAFG22_08135 (GlgA) [XAH31783.1]; AAFG22_27910 (GlgA) (fragment) [XAH27333.1]
GT9 (1): AAFG22_11155 (WaaF) [XAH32341.1]
GT19 (1): AAFG22_17055 (LpxB) [XAH33450.1]
GT20 (3): AAFG22_32375 (fragment) [XAH28149.1]; AAFG22_42180 [XAH29936.1]; AAFG22_32380 (fragment) [XAH28150.1]
GT23 (1): AAFG22_31760 [XAH28055.1]
GT26 (1): AAFG22_01920 [XAH30611.1]
GT28 (1): AAFG22_07395 (MurG) [XAH31646.1]
GT30 (1): AAFG22_02235 [XAH30670.1]
GT32 (1): AAFG22_41280 [XAH29767.1]
GT35 (1): AAFG22_38865 [XAH29319.1]
GT39 (1): AAFG22_29925 [XAH27718.1]
GT41 (4): AAFG22_19265 [XAH33857.1]; AAFG22_19270 [XAH33858.1]; AAFG22_13095 [XAH32711.1]; AAFG22_19275 [XAH33859.1]
GT51 (5): AAFG22_39030 [XAH29346.1]; AAFG22_26305 [XAH27025.1]; AAFG22_19335 (PbpC) [XAH33871.1]; AAFG22_37760 (MtgA) [XAH29114.1]; AAFG22_20095 [XAH34018.1]
GT119 (1): AAFG22_07390 (FtsW) [XAH31645.1]
GT121 (3): AAFG22_23575 [XAH26511.1]; AAFG22_20065 [XAH34012.1]; AAFG22_11170 [XAH32344.1]
GTnc (2): AAFG22_29355 [XAH27611.1]; AAFG22_26515 [XAH27066.1]
CE4 (7): AAFG22_40935 [XAH29701.1]; AAFG22_31795 (NodB) [XAH28061.1]; AAFG22_15275 [XAH33123.1]; AAFG22_20960 [XAH34180.1]; AAFG22_09795 (PuuE) [XAH32087.1]; AAFG22_15280 [XAH34629.1]; AAFG22_43695 (fragment) [XAH30221.1]
CE8 (1): AAFG22_31905 [XAH28081.1]
CE11 (1): AAFG22_07430 (LpxC) [XAH31653.1]
CBM48+GH13 (3): AAFG22_06550 (GlgB) [XAH31492.1]; AAFG22_06540 (TreZ) [XAH31490.1]; AAFG22_06545 (GlgX) [XAH31491.1]
CBM50 (1): AAFG22_41980 [XAH29898.1]
CBM50+CBM50 (1): AAFG22_17605 [XAH33557.1]
CBMnc (1): AAFG22_02020 [XAH30630.1]